Organism: Chara braunii
Source: MapMan bin assignment (PLAZA 5.0)

Genes assigned to this bin (1):
- CBR_g4059

MapMan bin: Cellular respiration > oxidative phosphorylation > ATP synthase complex > assembly > chaperone (ATP12)
Identifier: 2.4.6.3.3
Parent bin: Cellular respiration > oxidative phosphorylation > ATP synthase complex > assembly
